Selenocysteinyl-tRNA(Sec) biosynthesis in Phytophthora infestans T30-4

Class: Aminoacyl-tRNA biosynthesis. Proteins placed by automatic annotation (unreviewed entries).

Sub-pathway: selenocysteinyl-tRNA(Sec) from L-seryl-tRNA(Sec) (archaeal/eukaryal route)
Step 2 of 2: O-phospho-L-seryl-tRNA(Sec):L-selenocysteinyl-tRNA synthase (EC 2.9.1.2). Genes: PITG_21006 (D0P365)
  O-phospho-L-seryl-tRNA(Sec) + selenophosphate + H2O = L-selenocysteinyl-tRNA(Sec) + 2 phosphate [RHEA:25041]
